One subsystem of EMBL GEMs Bifidobacterium reuteri DSM 23975, a genome-scale metabolic model of Bifidobacterium reuteri DSM 23975: 15 reactions and 13 genes.
The model file names no subsystems; reactions are grouped by the subsystem or pathway that their identifiers have in BiGG, VMH, KEGG or MetaCyc, so a group may be only a fragment of its pathway.

1. Acetolactate synthase, EC 2.2.1.6
   H+ + 2 Pyruvate => (S)-2-Acetolactate + CO2  (cytosol)
   Genes: WP_044089865.1 or (WP_044089592.1 and WP_044089593.1) or (WP_044089593.1 and WP_044089865.1) or (WP_044089593.1 and WP_081886599.1)

2. Ketol-acid reductoisomerase (2,3-dihydroxy-3-methylbutanoate), EC 1.1.1.86
   (R)-2,3-Dihydroxy-3-methylbutanoate + NADP+ <=> (S)-2-Acetolactate + H+ + NADPH  (cytosol)
   Genes: WP_044089465.1 or WP_044089467.1

3. Dihydroxy-acid dehydratase (2,3-dihydroxy-3-methylbutanoate), EC 4.2.1.9
   (R)-2,3-Dihydroxy-3-methylbutanoate => 3-Methyl-2-oxobutanoate + H2O  (cytosol)
   Genes: WP_044088688.1

4. 2-isopropylmalate synthase, EC 2.3.3.13
   3-Methyl-2-oxobutanoate + Acetyl-CoA + H2O => 3-Carboxy-3-hydroxy-4-methylpentanoate + CoA + H+  (cytosol)
   Genes: WP_044089777.1

5. 2-isopropylmalate hydratase, EC 4.2.1.33
   2-Isopropylmaleate + H2O <=> 3-Carboxy-3-hydroxy-4-methylpentanoate  (cytosol)
   Genes: WP_044089880.1 and WP_044089882.1

6. Valine transaminase, EC 2.6.1.6
   2-Oxoglutarate + L-Valine <=> 3-Methyl-2-oxobutanoate + L-Glutamate  (cytosol)
   Genes: WP_044088323.1

7. Isoleucine transaminase, EC 2.6.1.42
   2-Oxoglutarate + L-Isoleucine <=> (S)-3-Methyl-2-oxopentanoate + L-Glutamate  (cytosol)
   Genes: WP_044088323.1

8. Leucine transaminase, EC 2.6.1.67
   2-Oxoglutarate + L-Leucine <=> 4-Methyl-2-oxopentanoate + L-Glutamate  (cytosol)
   Genes: WP_044088323.1

9. 3-isopropylmalate dehydrogenase, EC 1.1.1.85
   3-Carboxy-2-hydroxy-4-methylpentanoate + NAD+ => 3-Carboxy-4-methyl-2-oxopentanoate + H+ + NADH  (cytosol)
   Genes: WP_044090477.1

10. 2-Oxo-4-methyl-3-carboxypentanoate decarboxylation, EC 1.1.1.85
   3-Carboxy-4-methyl-2-oxopentanoate + H+ => 4-Methyl-2-oxopentanoate + CO2  (cytosol)
   Genes: none (spontaneous)

11. 3-isopropylmalate dehydratase, EC 4.2.1.33
   3-Carboxy-2-hydroxy-4-methylpentanoate <=> 2-Isopropylmaleate + H2O  (cytosol)
   Genes: WP_044089880.1 and WP_044089882.1

12. L-threonine deaminase, EC 4.3.1.19
   L-Threonine => 2-Oxobutanoate + Ammonium  (cytosol)
   Genes: WP_044090273.1

13. 2-aceto-2-hydroxybutanoate synthase, EC 2.2.1.6
   2-Oxobutanoate + H+ + Pyruvate => (S)-2-Aceto-2-hydroxybutanoate + CO2  (cytosol)
   Genes: (WP_044089593.1 and WP_044089865.1) or (WP_044089593.1 and WP_081886599.1)

14. Ketol-acid reductoisomerase (2-Acetolactate), EC 1.1.1.86
   (S)-2-Aceto-2-hydroxybutanoate + H+ + NADPH <=> (R)-2,3-Dihydroxy-3-methylpentanoate + NADP+  (cytosol)
   Genes: WP_044089465.1 or WP_044089467.1

15. Dihydroxy-acid dehydratase (2,3-dihydroxy-3-methylpentanoate), EC 4.2.1.9
   (R)-2,3-Dihydroxy-3-methylpentanoate => (S)-3-Methyl-2-oxopentanoate + H2O  (cytosol)
   Genes: WP_044088688.1

Genes: WP_044089593.1, WP_044089865.1, WP_081886599.1, WP_044089592.1, WP_044088688.1, WP_044088323.1, WP_044090477.1, WP_044089880.1, WP_044089882.1, WP_044089777.1, WP_044089465.1, WP_044089467.1, WP_044090273.1

Subsystem: Valine, leucine, and isoleucine metabolism